L-cysteine biosynthesis in Paraburkholderia bryophila

Class: Amino-acid biosynthesis. Proteins placed by automatic annotation (unreviewed entries).

Sub-pathway: L-cysteine from L-serine
Step 2 of 2: cysteine synthase (EC 2.5.1.47). Genes: GGD40_003538 (A0A7Y9WNB2)
  O-acetyl-L-serine + hydrogen sulfide = L-cysteine + acetate [RHEA:14829]
